MapMan bin: Cell cycle organisation > cytokinesis > cell-plate formation
Species: Eucalyptus grandis
Database: MapMan bin assignment (PLAZA 5.0)
Identifier: 13.4.2
Parent bin: Cell cycle organisation > cytokinesis
Child terms with annotated genes: Cell cycle organisation > cytokinesis > cell-plate formation > protein kinase (alpha-AURORA/AUR) (1); Cell cycle organisation > cytokinesis > cell-plate formation > alpha-AURORA kinase activator (TPXL2/3) (1); Cell cycle organisation > cytokinesis > cell-plate formation > SNARE cell-plate vesicle fusion complex (16); Cell cycle organisation > cytokinesis > cell-plate formation > cell-plate-SNARE assembly protein (SEC11/KEULE) (2); Cell cycle organisation > cytokinesis > cell-plate formation > cell plate maturation factor (AIR9) (1); Cell cycle organisation > cytokinesis > cell-plate formation > phragmoplastin (DRP1) (5); Cell cycle organisation > cytokinesis > cell-plate formation > phragmoplastin-interacting factor (PHIP1) (1)

Cell cycle organisation > cytokinesis > cell-plate formation > protein kinase (alpha-AURORA/AUR) (1):
- LOC104437808 (serine/threonine-protein kinase Aurora-1)

Cell cycle organisation > cytokinesis > cell-plate formation > alpha-AURORA kinase activator (TPXL2/3) (1):
LOC104443750

Cell cycle organisation > cytokinesis > cell-plate formation > SNARE cell-plate vesicle fusion complex (16):
Eucgr.G00601 Eucgr.G00602 LOC104415130 LOC104415132 LOC104421677 LOC104426140 LOC104426753 LOC104426879 LOC104435698 LOC104441974 LOC104443424 LOC104452717 LOC104452720 LOC104452721 LOC104456049 LOC104456548

Cell cycle organisation > cytokinesis > cell-plate formation > cell-plate-SNARE assembly protein (SEC11/KEULE) (2):
LOC104444351, LOC104441853

Cell cycle organisation > cytokinesis > cell-plate formation > cell plate maturation factor (AIR9) (1):
LOC104444887

Cell cycle organisation > cytokinesis > cell-plate formation > phragmoplastin (DRP1) (5):
- LOC104441326 (dynamin-related protein 1E)
- LOC104443361 (dynamin-related protein 5A)
- LOC104443586 (dynamin-related protein 1E)
- LOC104443998 (dynamin-related protein 5A)
- LOC104453657 (dynamin-related protein 1C)

Cell cycle organisation > cytokinesis > cell-plate formation > phragmoplastin-interacting factor (PHIP1) (1):
LOC104454270
